A KEGG organism pathway
Organism: Cytobacillus sp. BC1816 (Prokaryotes > Bacteria > Bacilli > Cytobacillus)
Projected from a reference pathway through KEGG orthologs, so not all of it need apply to this organism.
Only part of this genome's gene assignments is listed here.

Reaction sequence 1 (genes listed for only part of it):
1) L-Arginine => Agmatine. Reaction R00566.
2) Agmatine => Putrescine. Agmatine + H2O <=> Putrescine + Urea (R01157, EC 3.5.3.11). Catalysed by agmatinase: speB (ACR42H_26055).
3) New starting compound: S-Adenosyl-L-methionine => S-Adenosylmethioninamine. S-Adenosyl-L-methionine + H+ <=> S-Adenosylmethioninamine + CO2 (R00178, EC 4.1.1.50). Catalysed by S-adenosylmethionine decarboxylase: speD (ACR42H_13150), speD (ACR42H_21715).
4) S-Adenosylmethioninamine + Putrescine => Spermidine. Reaction R01920.

Name of this pathway: Arginine and proline metabolism - Cytobacillus sp. BC1816
KEGG pathway cyx00330
Class: Metabolism > Amino acid metabolism
